UDP-alpha-D-glucuronate biosynthesis in Brevundimonas naejangsanensis

Class: Nucleotide-sugar biosynthesis. Proteins placed by automatic annotation (unreviewed entries).

Sub-pathway: UDP-alpha-D-glucuronate from UDP-alpha-D-glucose
Step 1 of 1: UDP-glucose 6-dehydrogenase (EC 1.1.1.22). Genes: DA69_00155 (A0A172Y2E2), D8I30_03015 (A0A494RIH8)
  UDP-alpha-D-glucose + 2 NAD(+) + H2O = UDP-alpha-D-glucuronate + 2 NADH + 3 H(+) [RHEA:23596]
